One subsystem of Gemmobacter-aquarius (paromita98/RECONSTRUCTION-OF-GENOME-SCALE-METABOLIC-MODEL), a genome-scale metabolic model of Paragemmobacter aquarius: 59 reactions and 14 genes.

- H2O + NADP + 2,5-Dioxopentanoate ⇌ 2 H+ + 2-Oxoglutarate + NADPH in the cytosol. 2,5-dioxopentanoate:NADP+ 5-oxidoreductase (EC 1.2.1.3, 1.1.1.70), encoded by NZ_CP028918_1_1433937_1432510 or NZ_CP028918_1_2025746_2024340 or NZ_CP028918_1_2453736_2452306 or NZ_CP028918_1_3376323_3377738 or NZ_CP028918_1_498098_499525 or NZ_CP028918_1_542245_540866 or NZ_CP028918_1_722600_724018. KEGG R00264; MetaNetX MNXR106443.
- H2O + NAD + Acetaldehyde → 2 H+ + NADH + Acetate in the cytosol. Acetaldehyde:NAD+ oxidoreductase (EC 1.2.1.3, 1.1.1.70), encoded by NZ_CP028918_1_1433937_1432510 or NZ_CP028918_1_2025746_2024340 or NZ_CP028918_1_2453757_2452324 or NZ_CP028918_1_3376323_3377738 or NZ_CP028918_1_498095_499534 or NZ_CP028918_1_542245_540866 or NZ_CP028918_1_722576_724012. KEGG R00710; MetaNetX MNXR95749.
- 2 H+ + NADH + beta-Alanine ⇌ H2O + NAD + 3-Aminopropanal in the cytosol. 3-aminopropanal:NAD+ oxidoreductase (EC 1.2.1.19, 1.5.1.35), encoded by NZ_CP028918_1_1433937_1432510 or NZ_CP028918_1_2025746_2024340 or NZ_CP028918_1_2453757_2452324 or NZ_CP028918_1_3376323_3377738 or NZ_CP028918_1_498095_499534 or NZ_CP028918_1_542245_540866 or NZ_CP028918_1_722576_724012. KEGG R00904; MetaNetX MNXR95748.
- ATP + CoA + Butyrate → PPi + H+ + AMP + Butyryl-CoA in the cytosol. Butanoate:CoA ligase (AMP-forming) (EC 6.2.1.3), no gene assigned. KEGG R01176; MetaNetX MNXR106852.
- ATP + CoA + Palmitate → PPi + H+ + AMP + Palmitoyl-CoA in the cytosol. Palmitate:CoA ligase (AMP-forming) (EC 6.2.1.3), no gene assigned. KEGG R01280; MetaNetX MNXR99153.
- H2O + NAD + D-Glyceraldehyde → 2 H+ + NADH + Glycerate in the cytosol. D-Glyceraldehyde:NAD+ oxidoreductase (EC 1.2.1.3, 1.1.1.70), encoded by NZ_CP028918_1_2025746_2024340 or NZ_CP028918_1_2453757_2452324 or NZ_CP028918_1_3376323_3377738 or NZ_CP028918_1_498095_499534 or NZ_CP028918_1_542245_540866 or NZ_CP028918_1_722600_724018. KEGG R01752; MetaNetX MNXR100310.
- H2O + NADP + 4-Aminobutanal → 2 H+ + NADPH + GABA in the cytosol. 4-Aminobutyraldehyde:NAD+ oxidoreductase (EC 1.2.1.3, 1.1.1.70), encoded by NZ_CP028918_1_2025746_2024340 or NZ_CP028918_1_2453757_2452324 or NZ_CP028918_1_3376323_3377738 or NZ_CP028918_1_498095_499534 or NZ_CP028918_1_542245_540866 or NZ_CP028918_1_722600_724018. KEGG R01986; MetaNetX MNXR94991.
- H2O + NAD + 4-Aminobutanal → 2 H+ + NADH + GABA in the cytosol. 4-aminobutanal:NAD+ 1-oxidoreductase (EC 1.2.1.19, 1.5.1.35), encoded by NZ_CP028918_1_1433937_1432510 or NZ_CP028918_1_2025746_2024340 or NZ_CP028918_1_2453757_2452324 or NZ_CP028918_1_3376323_3377738 or NZ_CP028918_1_498095_499534 or NZ_CP028918_1_542245_540866 or NZ_CP028918_1_722600_724018. KEGG R02549; MetaNetX MNXR95191.
- H2O + NAD + Indoleacetaldehyde ⇌ 2 H+ + NADH + Indoleacetate in the cytosol. Indole-3-acetaldehyde:NAD+ oxidoreductase (EC 1.2.1.3, 1.1.1.70), encoded by NZ_CP028918_1_2025746_2024340 or NZ_CP028918_1_2453757_2452324 or NZ_CP028918_1_3376323_3377738 or NZ_CP028918_1_498095_499534 or NZ_CP028918_1_542245_540866 or NZ_CP028918_1_722600_724018. KEGG R02678; MetaNetX MNXR95744.
- H2O + NAD + 2-Propyn-1-al ⇌ 2 H+ + NADH + Propynoate in the cytosol. 2-Propyn-1-al:NAD+ oxidoreductase (EC 1.2.1.3, 1.1.1.70), encoded by NZ_CP028918_1_2025746_2024340 or NZ_CP028918_1_2453757_2452324 or NZ_CP028918_1_3376323_3377738 or NZ_CP028918_1_498095_499534 or NZ_CP028918_1_542245_540866 or NZ_CP028918_1_722600_724018. KEGG R02940; MetaNetX MNXR107839.
- 2 H2O + NAD + Glucurone → 3 H+ + NADH + D-Glucarate in the cytosol. D-Glucuronolactone:NAD+ oxidoreductase (EC 1.2.1.3, 1.1.1.70), encoded by NZ_CP028918_1_2025746_2024340 or NZ_CP028918_1_2453757_2452324 or NZ_CP028918_1_3376323_3377738 or NZ_CP028918_1_498095_499534 or NZ_CP028918_1_542245_540866 or NZ_CP028918_1_722600_724018. KEGG R02957; MetaNetX MNXR95753.
- H2O + NAD + 4-Trimethylammoniobutanal ⇌ 2 H+ + NADH + gamma-butyrobetaine in the cytosol. 4-Trimethylammoniobutanal:NAD+ 1-oxidoreductase (EC 1.2.1.47), encoded by NZ_CP028918_1_1433931_1432528 or NZ_CP028918_1_2025746_2024340 or NZ_CP028918_1_2453730_2452324 or NZ_CP028918_1_3376323_3377738 or NZ_CP028918_1_498095_499534 or NZ_CP028918_1_542245_540866 or NZ_CP028918_1_722600_724018. KEGG R03283; MetaNetX MNXR108074.
- H2O + NAD + Protocatechuatealdehyde ⇌ 2 H+ + NADH + Homoprotocatechuate in the cytosol. 3,4-Dihydroxyphenylacetaldehyde:NAD+ oxidoreductase (EC 1.2.1.3, 1.1.1.70), encoded by NZ_CP028918_1_1433937_1432510 or NZ_CP028918_1_2025746_2024340 or NZ_CP028918_1_2453757_2452324 or NZ_CP028918_1_3376323_3377738 or NZ_CP028918_1_498080_499537 or NZ_CP028918_1_542245_540866 or NZ_CP028918_1_722600_724018. KEGG R03300; MetaNetX MNXR94831.
- H2O + NAD + 3-Oxo-2-methylpropanoate ⇌ 2 H+ + NADH + Methylmalonate in the cytosol. (S)-Methylmalonate semialdehyde:NAD+ oxidoreductase (EC 1.2.1.3, 1.1.1.70), encoded by NZ_CP028918_1_2025746_2024340 or NZ_CP028918_1_2453757_2452324 or NZ_CP028918_1_3376323_3377738 or NZ_CP028918_1_498095_499534 or NZ_CP028918_1_542245_540866 or NZ_CP028918_1_722600_724018.
- H2O + NAD + Imidazole acetaldehyde ⇌ 2 H+ + NADH + 4-Imidazoleacetate in the cytosol. Imidazole acetaldehyde:NAD+ oxidoreductase (EC 1.2.1.3, 1.1.1.70), encoded by NZ_CP028918_1_2025746_2024340 or NZ_CP028918_1_2453757_2452324 or NZ_CP028918_1_3376323_3377738 or NZ_CP028918_1_498095_499534 or NZ_CP028918_1_542245_540866 or NZ_CP028918_1_722600_724018. KEGG R04065; MetaNetX MNXR95745.
- H2O + NAD + 3alpha,7alpha-Dihydroxy-5beta-cholestan-26-al ⇌ 2 H+ + NADH + 3alpha,7alpha-Dihydroxy-5beta-cholestanate in the cytosol. 3alpha,7alpha-Dihydroxy-5beta-cholestan-26-al:NAD+ oxidoreductase (EC 1.2.1.3, 1.1.1.70), encoded by NZ_CP028918_1_2025746_2024340 or NZ_CP028918_1_2453757_2452324 or NZ_CP028918_1_3376323_3377738 or NZ_CP028918_1_498095_499534 or NZ_CP028918_1_542245_540866 or NZ_CP028918_1_722600_724018. KEGG R04506; MetaNetX MNXR108934.
- H2O + NAD + 3,4-Dihydroxymandelaldehyde ⇌ 2 H+ + NADH + Dihydroxymandelic acid in the cytosol. 3,4-Dihydroxymandelaldehyde:NAD+ oxidoreductase (EC 1.2.1.3, 1.1.1.70), encoded by NZ_CP028918_1_1433937_1432510 or NZ_CP028918_1_2025746_2024340 or NZ_CP028918_1_2453757_2452324 or NZ_CP028918_1_3376323_3377738 or NZ_CP028918_1_498095_499534 or NZ_CP028918_1_542245_540866 or NZ_CP028918_1_722576_724012. KEGG R04882; MetaNetX MNXR109188.
- H2O + NAD + 3-Methoxy-4-hydroxyphenylglycolaldehyde ⇌ 2 H+ + NADH + Vanillylmandelic acid in the cytosol. 3-Methoxy-4-hydroxyphenylglycolaldehyde:NAD+ oxidoreductase (EC 1.2.1.3, 1.1.1.70), encoded by NZ_CP028918_1_1433937_1432510 or NZ_CP028918_1_2025746_2024340 or NZ_CP028918_1_2453757_2452324 or NZ_CP028918_1_3376323_3377738 or NZ_CP028918_1_498095_499534 or NZ_CP028918_1_542245_540866 or NZ_CP028918_1_722576_724012. KEGG R04891; MetaNetX MNXR109196.
- H2O + NAD + 5-Hydroxyindoleacetaldehyde ⇌ 2 H+ + NADH + 5-Hydroxyindoleacetate in the cytosol. 5-Hydroxyindoleacetaldehyde:NAD+ oxidoreductase (EC 1.2.1.3, 1.1.1.70), encoded by NZ_CP028918_1_2025746_2024340 or NZ_CP028918_1_2453757_2452324 or NZ_CP028918_1_3376323_3377738 or NZ_CP028918_1_498095_499534 or NZ_CP028918_1_542245_540866 or NZ_CP028918_1_722600_724018. KEGG R04903; MetaNetX MNXR109205.
- H2O + NAD + N4-Acetylaminobutanal ⇌ 2 H+ + NADH + 4-Acetamidobutanoate in the cytosol. N4-Acetylaminobutanal:NAD+ oxidoreductase (EC 1.2.1.3, 1.1.1.70), encoded by NZ_CP028918_1_2025746_2024340 or NZ_CP028918_1_2453757_2452324 or NZ_CP028918_1_3376323_3377738 or NZ_CP028918_1_498095_499534 or NZ_CP028918_1_542245_540866 or NZ_CP028918_1_722600_724018. KEGG R05050; MetaNetX MNXR101805.
- H2O + NAD + 2-Chloroethanal ⇌ 2 H+ + NADH + Chloroacetic acid in the cytosol. Chloroacetaldehyde:NAD+ oxidoreductase (EC 1.2.1.3, 1.1.1.70), encoded by NZ_CP028918_1_2025746_2024340 or NZ_CP028918_1_2453757_2452324 or NZ_CP028918_1_3376323_3377738 or NZ_CP028918_1_498095_499534 or NZ_CP028918_1_542245_540866 or NZ_CP028918_1_722600_724018. KEGG R05286; MetaNetX MNXR109457.
- H2O + NAD + Perillaldehyde ⇌ 2 H+ + NADH + Perillic acid in the cytosol. Aldehyde:NAD+ oxidoreductase (EC 1.2.1.3, 1.1.1.70), encoded by NZ_CP028918_1_2025746_2024340 or NZ_CP028918_1_2453757_2452324 or NZ_CP028918_1_3376323_3377738 or NZ_CP028918_1_498095_499534 or NZ_CP028918_1_542245_540866 or NZ_CP028918_1_722600_724018. KEGG R06366; MetaNetX MNXR110183.
- H+ + O2 + NADPH + Arachidonate → H2O + NADP + 20-HETE in the cytosol. Arachidonic acid:oxygen 1-oxidoreductase (EC 1.14.15.3), no gene assigned. KEGG R07041; MetaNetX MNXR110751.
- ATP + CoA + fa1 → PPi + AMP + fa1coa in the cytosol. FACOAL140(ISO) (EC 6.2.1.3), no gene assigned.
- ATP + CoA + fa4 → PPi + AMP + fa4coa in the cytosol. FACOAL150(anteiso) (EC 6.2.1.3), no gene assigned.
- ATP + CoA + fa3 → PPi + AMP + fa3coa in the cytosol. FACOAL150(ISO) (EC 6.2.1.3), no gene assigned.
- ATP + CoA + fa6 → PPi + AMP + fa6coa in the cytosol. FACOAL160(ISO) (EC 6.2.1.3), no gene assigned.
- ATP + CoA + fa12 → PPi + AMP + fa12coa in the cytosol. FACOAL170(anteiso) (EC 6.2.1.3), no gene assigned.
- ATP + CoA + fa11 → PPi + AMP + fa11coa in the cytosol. FACOAL170(ISO) (EC 6.2.1.3), no gene assigned.
- ATP + CoA + Myristic acid → PPi + H+ + AMP + Myristoyl-CoA in the cytosol. acyl-coenzyme A ligase (EC 6.2.1.3), no gene assigned.
- H+ + NAD + 2 Reduced rubredoxin ⇌ NADH + 2 Oxidized rubredoxin in the cytosol. Rubredoxin:NAD+ oxidoreductase (EC 1.18.1.3), encoded by NZ_CP028918_1_341017_339872.
- 2 H+ + O2 + 2 Reduced rubredoxin + Octane → H2O + 2 Oxidized rubredoxin + 1-Octanol in the cytosol. Octane,reduced-rubredoxin:oxygen 1-oxidoreductase (EC 1.14.15.3), no gene assigned.
- ATP [cytosol] + CoA [cytosol] + H+ [extracellular space] + Decanoate [extracellular space] → PPi [cytosol] + 2 H+ [cytosol] + AMP [cytosol] + Decanoyl-CoA [cytosol]. fatty-acid-CoA ligase (decanoate transport via vectoral Co-A coupling) (EC 6.2.1.3), no gene assigned.
- ATP [cytosol] + CoA [cytosol] + H+ [extracellular space] + ddca [extracellular space] → PPi [cytosol] + 2 H+ [cytosol] + AMP [cytosol] + Lauroyl-CoA [cytosol]. fatty-acid-CoA ligase (dodecanoate transport via vectoral Co-A coupling) (EC 6.2.1.3), no gene assigned.
- ATP [cytosol] + CoA [cytosol] + H+ [extracellular space] + Myristic acid [extracellular space] → PPi [cytosol] + 2 H+ [cytosol] + AMP [cytosol] + Myristoyl-CoA [cytosol]. fatty-acid-CoA ligase (tetradecanoate transport via vectoral Co-A coupling) (EC 6.2.1.3), no gene assigned.
- ATP [cytosol] + CoA [cytosol] + H+ [extracellular space] + tetradecenoate [extracellular space] → PPi [cytosol] + H+ [cytosol] + AMP [cytosol] + Tetradecenoyl-CoA [cytosol]. fatty-acid-CoA ligase (tetradecenoate transport via vectoral Co-A coupling) (EC 6.2.1.3), no gene assigned.
- ATP [cytosol] + CoA [cytosol] + H+ [extracellular space] + Palmitate [extracellular space] → PPi [cytosol] + 2 H+ [cytosol] + AMP [cytosol] + Palmitoyl-CoA [cytosol]. fatty-acid-CoA ligase (hexadecanoate transport via vectoral Co-A coupling) (EC 6.2.1.3), no gene assigned.
- ATP [cytosol] + CoA [cytosol] + H+ [extracellular space] + hexadecenoate [extracellular space] → PPi [cytosol] + H+ [cytosol] + AMP [cytosol] + Hexadecenoyl-CoA [cytosol]. fatty-acid-CoA ligase (hexadecenoate transport via vectoral Co-A coupling) (EC 6.2.1.3), no gene assigned.
- ATP [cytosol] + CoA [cytosol] + H+ [extracellular space] + ocdca [extracellular space] → PPi [cytosol] + 2 H+ [cytosol] + AMP [cytosol] + strcoa [cytosol]. fatty-acid-CoA ligase (octadecanoate transport via vectoral Co-A coupling) (EC 6.2.1.3), no gene assigned.
- ATP [cytosol] + CoA [cytosol] + H+ [extracellular space] + octadecenoate [extracellular space] → PPi [cytosol] + H+ [cytosol] + AMP [cytosol] + Octadecenoyl-CoA [cytosol]. fatty-acid-CoA ligase (octadecenoate transport via vectoral Co-A coupling) (EC 6.2.1.3), no gene assigned.
- ATP [cytosol] + CoA [cytosol] + H+ [extracellular space] + Hexanoate [extracellular space] → PPi [cytosol] + 2 H+ [cytosol] + AMP [cytosol] + Hexanoyl-CoA [cytosol]. fatty-acid-CoA ligase (hexanoate transport via vectoral Co-A coupling) (EC 6.2.1.3), no gene assigned.
- ATP [cytosol] + CoA [cytosol] + H+ [extracellular space] + octanoate [extracellular space] → PPi [cytosol] + 2 H+ [cytosol] + AMP [cytosol] + Octanoyl-CoA [cytosol]. fatty-acid-CoA ligase (octanoate transport via vectoral Co-A coupling) (EC 6.2.1.3), no gene assigned.
- ATP + CoA + octadecynoate → PPi + AMP + Octadecynoyl-CoA in the cytosol. fatty-acid--CoA ligase (octadecynoate) (EC 6.2.1.3), no gene assigned.
- ATP + CoA + ocdca → PPi + H+ + AMP + strcoa in the cytosol. acyl-coenzyme A ligase (EC 6.2.1.3), no gene assigned. MetaNetX MNXR99164.
- ATP + CoA + ddca → PPi + H+ + AMP + Lauroyl-CoA in the cytosol. acyl-coenzyme A ligase (EC 6.2.1.3), no gene assigned. MetaNetX MNXR120051.
- ATP + CoA + Decanoate → PPi + H+ + AMP + Decanoyl-CoA in the cytosol. fatty-acid--CoA ligase (decanoate), peroxisomal (EC 6.2.1.3), no gene assigned. MetaNetX MNXR118203.
- H2O + NAD + octanal ⇌ 2 H+ + NADH + octanoate in the cytosol. 1-octanal dehydrogenase (NAD+) (EC 1.2.1.3, 1.1.1.70), encoded by NZ_CP028918_1_2025746_2024340 or NZ_CP028918_1_2453757_2452324 or NZ_CP028918_1_3376323_3377738 or NZ_CP028918_1_498095_499534 or NZ_CP028918_1_542245_540866 or NZ_CP028918_1_722600_724018. MetaNetX MNXR95760.
- ATP + CoA + octanoate → PPi + H+ + AMP + Octanoyl-CoA in the cytosol. octanoyl-CoA ligase (EC 6.2.1.3), no gene assigned. MetaNetX MNXR99205.
- H2O + NAD + 1-Octanal ⇌ 2 H+ + NADH + octanoate in the cytosol. fatty aldehyde dehydrogenase (EC 1.2.1.3, 1.1.1.70), encoded by NZ_CP028918_1_2025746_2024340 or NZ_CP028918_1_2453757_2452324 or NZ_CP028918_1_3376323_3377738 or NZ_CP028918_1_498095_499534 or NZ_CP028918_1_542245_540866 or NZ_CP028918_1_722600_724018.
- ATP + CoA + Fatty acid (Iso-C16:1) ⇌ PPi + H+ + AMP + Iso-C16:1 CoA in the cytosol. fatty-acid--CoA ligase (Iso-C16:1) (EC 6.2.1.3), no gene assigned.
- ATP + CoA + Fatty acid (Anteiso-C17:1) ⇌ PPi + H+ + AMP + Anteiso-C17:1 CoA in the cytosol. fatty-acid--CoA ligase (anteiso-C17:1) (EC 6.2.1.3), no gene assigned.
- ATP + CoA + Fatty acid (Iso-C17:1) ⇌ PPi + H+ + AMP + Iso-C17:1 CoA in the cytosol. fatty-acid--CoA ligase (Iso-C17:1) (EC 6.2.1.3), no gene assigned.
- ATP + CoA + fa1 → PPi + AMP + Iso-C14:0 CoA in the cytosol. fatty-acid--CoA ligase (Iso-C14:0) (EC 6.2.1.3), no gene assigned.
- ATP + CoA + fa4 → PPi + AMP + Anteiso-C15:0 CoA in the cytosol. fatty-acid--CoA ligase (anteiso-C15:0) (EC 6.2.1.3), no gene assigned.
- ATP + CoA + fa3 → PPi + AMP + Iso-C15:0 CoA in the cytosol. fatty-acid--CoA ligase (Iso-C15:0) (EC 6.2.1.3), no gene assigned.
- ATP + CoA + fa6 → PPi + AMP + Iso-C16:0 CoA in the cytosol. fatty-acid--CoA ligase (Iso-C16:0) (EC 6.2.1.3), no gene assigned.
- ATP + CoA + fa11 → PPi + AMP + Iso-C17:0 CoA in the cytosol. fatty-acid--CoA ligase (Iso-C17:0) (EC 6.2.1.3), no gene assigned.
- ATP + CoA + Oleate → PPi + H+ + AMP + cis-octadec-9-enoyl-coa in the cytosol. acyl coa transferase (c18:1(c9)) (EC 6.2.1.3), no gene assigned. MetaNetX MNXR122919.
- H2O + NAD + 3-Butyn-1-al ⇌ 2 H+ + NADH + 3-Butynoate in the cytosol. 3-Butyn-1-al:NAD+ oxidoreductase (EC 1.2.1.3, 1.1.1.70), encoded by NZ_CP028918_1_2025746_2024340 or NZ_CP028918_1_2453757_2452324 or NZ_CP028918_1_3376323_3377738 or NZ_CP028918_1_498095_499534 or NZ_CP028918_1_542245_540866 or NZ_CP028918_1_722600_724018.

Subsystem: octane oxidation